Tbrg1
Organism: Mus musculus (translated from human by orthology)
Evidence: text mining, prediction, high-throughput screens or automatic expansion of pathway diagrams; not curated as such by hand
Identifier: Q3UB74
Protein name: Transforming growth factor beta regulator 1

Text-mined or predicted regulation:
1. Transcription factors without a cited paper, each regulates transcription of Tbrg1: Ets1, Fos, Foxa1 [PAZAR, DoRothEA confidence D]; Stat1 [HOCOMOCO, PAZAR, DoRothEA confidence C]